Organism: Gordonia sihwensis NBRC 108236. Proteins placed by automatic annotation (unreviewed entries).

Sub-pathway: UDP-N-acetyl-alpha-D-glucosamine from N-acetyl-alpha-D-glucosamine 1-phosphate
Step 1 of 1: UDP-N-acetylglucosamine diphosphorylase (EC 2.7.7.23); glucosamine-1-phosphate N-acetyltransferase (EC 2.3.1.157). Genes: glmU (GSI01S_32_00300, L7LQD2)
  N-acetyl-alpha-D-glucosamine 1-phosphate + UTP + H(+) = UDP-N-acetyl-alpha-D-glucosamine + diphosphate [RHEA:13509]
  alpha-D-glucosamine 1-phosphate + acetyl-CoA = N-acetyl-alpha-D-glucosamine 1-phosphate + CoA + H(+) [RHEA:13725]

Pathway: UDP-N-acetyl-alpha-D-glucosamine biosynthesis (nucleotide-sugar biosynthesis) in Gordonia sihwensis NBRC 108236.
